Chlorophyll biosynthesis (light-independent) in Parathermosynechococcus lividus PCC 6715

Class: Porphyrin-containing compound metabolism. Proteins placed by automatic annotation (unreviewed entries).

Member: ferredoxin:protochlorophyllide reductase (ATP-dependent) (EC 1.3.7.7). Genes: chlN (BRW62_06140, A0A2D2Q1L2), chlL (BRW62_06150, A0A2D2Q1M0), chlB (BRW62_11440, A0A2D2Q420)
  chlorophyllide a + oxidized 2[4Fe-4S]-[ferredoxin] + 2 ADP + 2 phosphate = protochlorophyllide a + reduced 2[4Fe-4S]-[ferredoxin] + 2 ATP + 2 H2O [RHEA:28202]
Member: magnesium-protoporphyrin IX monomethyl ester (oxidative) cyclase (EC 1.14.13.81). Genes: acsF (BRW62_05965, A0A2D2Q1K1)
  Mg-protoporphyrin IX 13-monomethyl ester + 3 NADPH + 3 O2 + 2 H(+) = 3,8-divinyl protochlorophyllide a + 3 NADP(+) + 5 H2O [RHEA:33235]
